Proline degradation in Caldalkalibacillus thermarum TA2.A1

Genome GCF_019856495.1 (Bacilli); 2 of 2 orthologous groups present.

- AdhE, Succinate-semialdehyde dehydrogenase (COG1012; EC 1.2.1.16): HUR95_RS01280 (WP_007503918.1, 486 aa), HUR95_RS01425 (WP_007502406.1, 486 aa), HUR95_RS01470 (WP_007506080.1, 491 aa), HUR95_RS02355 (WP_007505383.1, 527 aa), HUR95_RS03520 (WP_007505866.1, 499 aa), HUR95_RS06095 (WP_222823214.1, 496 aa), HUR95_RS06105 (WP_042684207.1, 480 aa), HUR95_RS06380 (WP_222823105.1, 482 aa), HUR95_RS07910 (WP_007503428.1, 262 aa), HUR95_RS08545 (WP_007504261.1, 497 aa), HUR95_RS16610 (WP_007506425.1, 515 aa)
  (1) succinate semialdehyde + NADP(+) + H2O = succinate + NADPH + 2 H(+). (2) succinate semialdehyde + NAD(+) + H2O = succinate + NADH + 2 H(+)
- PutA, Proline dehydrogenase (COG0506; EC 1.5.5.2): HUR95_RS16615 (WP_222822783.1, 305 aa)
  L-proline + a quinone = (S)-1-pyrroline-5-carboxylate + a quinol + H(+)
